# Glycosylphosphatidylinositol (GPI)-anchor biosynthesis - Schistocerca gregaria (desert locust)
KEGG pathway sgre00563
Organism: Schistocerca gregaria (desert locust) (Eukaryotes > Animals > Insects > other Insecta)
Projected from a reference pathway through KEGG orthologs, so not all of it need apply to this organism.
Class: Metabolism > Glycan biosynthesis and metabolism

Cell surface proteins can be attached to the cell membrane via the glycolipid structure called glycosylphosphatidylinositol (GPI) anchor. Hundreds of GPI-anchored proteins have been identified in many eukaryotes ranging from protozoa and fungi to mammals. All protein-linked GPI anchors share a common core structure, characterized by the substructure Man (a1-4) GlcN (a1-6) myo-inositol-1P-lipid. Biosynthesis of GPI anchors proceeds in three stages: (i) preassembly of a GPI precursor in the ER membrane, (ii) attachment of the GPI to the C-terminus of a newly synthesized protein in the lumen of the ER, and (iii) lipid remodeling and/or carbohydrate side-chain modifications in the ER and the Golgi. Defects of GPI anchor biosynthesis gene result in a genetic disorder, paroxysmal nocturnal hemoglobinuria.

## GPI-anchor remodeling (module M00983, partly present)
1) C22970 => C22971. Reaction R13398. No gene is listed for this step.
2) C22971 => C22963. C22971 + H2O <=> C22963 + Ethanolamine phosphate (R13399, EC 3.1.-.-). Catalysed by ethanolamine phosphate phosphodiesterase: PGAP5 (126271894).
3) C22963 => C22964. C22963 + H2O <=> C22964 + Unsaturated fatty acid (R13394, EC 3.1.1.-). Catalysed by post-GPI attachment to proteins factor 3: PGAP3 (126355212).
4) C22964 => C22965. Reaction R13396. No gene is listed for this step.

## Further reactions
- 1-Phosphatidyl-D-myo-inositol => (GlcNAc)1 (Ino-P)1. UDP-N-acetyl-D-glucosamine + 1-Phosphatidyl-D-myo-inositol <=> UDP + G00143 (R05916, EC 2.4.1.198). Catalysed by phosphatidylinositol N-acetylglucosaminyltransferase subunit A: 126295336, 126314407; phosphatidylinositol N-acetylglucosaminyltransferase subunit C: PIG-C (126366016); phosphatidylinositol N-acetylglucosaminyltransferase subunit P: PIG-P (126295282).
- (GlcNAc)1 (Ino-P)1 => (GlcN)1 (Ino-P)1. G00143 + H2O <=> G00144 + Acetate (R05917, EC 3.5.1.89). Catalysed by N-acetylglucosaminylphosphatidylinositol deacetylase: 126284050.
- (GlcN)1 (Ino(acyl)-P)1 (Man)2 <=> (GlcN)1 (Ino(acyl)-P)1 (Man)2 (EtN)1 (P)1. G13128 + Phosphatidylethanolamine <=> G00148 + 1,2-Diacyl-sn-glycerol (R12351, EC 2.7.-.-). Catalysed by GPI ethanolamine phosphate transferase 1: PIG-N (126272171).
- (GlcN)1 (Ino(acyl)-P)1 (Man)2 (EtN)1 (P)1 => (GlcN)1 (Ino(acyl)-P)1 (Man)3 (EtN)1 (P)1. Dolichyl phosphate D-mannose + G00148 <=> Dolichyl phosphate + G00149 (R05922, EC 2.4.1.-). Catalysed by GPI mannosyltransferase 3: PIG-B (126273626).
- Dolichyl phosphate D-mannose + (GlcN)1 (Ino(acyl)-P)1 (Man)3 (EtN)1 (P)1 => (GlcN)1 (Ino(acyl)-P)1 (Man)4 (EtN)1 (P)1. Dolichyl phosphate D-mannose + G00149 <=> Dolichyl phosphate + G00140 (R07129, EC 2.4.1.-). Catalysed by GPI mannosyltransferase 4: PIG-Z (126357482).
- C22966 => C22967. C22966 + H2O <=> C22967 + Unsaturated fatty acid (R13395, EC 3.1.1.-). Catalysed by post-GPI attachment to proteins factor 3: PGAP3.

## Other genes on the map
- PIG-K (126268049): GPI-anchor transamidase subunit K [K05290]
- PIG-T (126335299): GPI-anchor transamidase subunit T [K05292]
- PIG-U (126273471): GPI-anchor transamidase subunit U [K05293]
